Lipid IV(A) biosynthesis in Wenyingzhuangia marina

Class: Glycolipid biosynthesis. Proteins placed by automatic annotation (unreviewed entries).

Sub-pathway: lipid IV(A) from (3R)-3-hydroxytetradecanoyl-[acyl-carrier-protein] and UDP-N-acetyl-alpha-D-glucosamine
Step 2 of 6: UDP-3-O-acyl-N-acetylglucosamine deacetylase (EC 3.5.1.108); 3-hydroxyacyl-[acyl-carrier-protein] dehydratase (EC 4.2.1.59). Genes: fabZ (SAMN05444281_1429, A0A1M5V1I1)
  a UDP-3-O-[(3R)-3-hydroxyacyl]-N-acetyl-alpha-D-glucosamine + H2O = a UDP-3-O-[(3R)-3-hydroxyacyl]-alpha-D-glucosamine + acetate [RHEA:67816]
  a (3R)-hydroxyacyl-[ACP] = a (2E)-enoyl-[ACP] + H2O [RHEA:13097]
Step 6 of 6: tetraacyldisaccharide 4'-kinase (EC 2.7.1.130). Genes: lpxK (SAMN05444281_1253, A0A1M5UGN4)
  a lipid A disaccharide + ATP = a lipid IVA + ADP + H(+) [RHEA:67840]
